Organism: Candidatus Nitrosopelagicus brevis CN25, genome GCF_000812185.1 (Nitrososphaerota); 2 of 12 orthologous groups of one pathway present.

- MenA, 1,4-dihydroxy-2-naphthoate polyprenyltransferase (COG1575; EC 2.5.1.74): T478_RS04010 (WP_048105409.1, 294 aa)
- MqnD, 1,4-dihydroxy-6-naphtoate synthase (COG2107; EC 4.1.-.-): T478_RS03040 (WP_048105105.1, 276 aa)
Not found in this genome: MenF (COG1169), MenD (COG1165), MenH (COG0596), MenC (COG1441), MenE/FadK (COG0318), MenB (COG0447), FadM (COG0824), MqnA (COG1427), Add (COG1816), MtnN (COG0775)

Pathway or system: Menaquinone biosynthesis.
